# Pyrimidine metabolism - Planctopirus limnophila
KEGG pathway plm00240
Organism: Planctopirus limnophila (Prokaryotes > Bacteria > Planctomycetota > Planctopirus)
Genes are placed on KEGG's reference pathway by orthology. The organism may not use every step.
Class: Metabolism > Nucleotide metabolism

[Pyrimidine ribonucleotide biosynthesis, UMP => UDP/UTP,CDP/CTP (module M00052, complete in this genome)]
1. UMP <=> UDP. ATP + UMP <=> ADP + UDP (R00158, EC 2.7.4.22). Catalysed by uridylate kinase: Plim_3192.
2. UDP <=> UTP. ATP + UDP <=> ADP + UTP (R00156, EC 2.7.4.6). Catalysed by nucleoside-diphosphate kinase: Plim_2031.
3. UTP => CTP. ATP + UTP + Ammonia <=> ADP + Orthophosphate + CTP (R00571, EC 6.3.4.2). Catalysed by CTP synthase: Plim_1716. Alternatively: ATP + UTP + L-Glutamine + H2O <=> ADP + Orthophosphate + CTP + L-Glutamate (R00573, EC 6.3.4.2). Catalysed by CTP synthase: Plim_1716.
4. CTP <=> CDP. ATP + CDP <=> ADP + CTP (R00570, EC 2.7.4.6). Catalysed by nucleoside-diphosphate kinase: Plim_2031.

[De novo pyrimidine biosynthesis, glutamine (+ PRPP) => UMP (module M00051, partly present)]
1. L-Glutamine => Carbamoyl phosphate. 2 ATP + L-Glutamine + HCO3- + H2O <=> 2 ADP + Orthophosphate + L-Glutamate + Carbamoyl phosphate (R00575, EC 6.3.5.5). Catalysed by carbamoyl-phosphate synthase large subunit: Plim_0334; carbamoyl-phosphate synthase small subunit: Plim_2032.
2. Carbamoyl phosphate => N-Carbamoyl-L-aspartate. Carbamoyl phosphate + L-Aspartate <=> Orthophosphate + N-Carbamoyl-L-aspartate (R01397, EC 2.1.3.2). Catalysed by aspartate carbamoyltransferase catalytic subunit: Plim_2268.
3. N-Carbamoyl-L-aspartate <=> (S)-Dihydroorotate. (S)-Dihydroorotate + H2O <=> N-Carbamoyl-L-aspartate (R01993, EC 3.5.2.3). Catalysed by dihydroorotase: Plim_0292, Plim_2269.
4. (S)-Dihydroorotate <=> Orotate. (S)-Dihydroorotate + NAD+ <=> Orotate + H+ + NADH (R01869, EC 1.3.1.14). Catalysed by dihydroorotate dehydrogenase electron transfer subunit: Plim_4143; dihydroorotate dehydrogenase (NAD+) catalytic subunit: Plim_0772.
5. Orotate + 5-Phospho-alpha-D-ribose 1-diphosphate <=> Orotidine 5'-phosphate. Orotidine 5'-phosphate + Diphosphate <=> Orotate + 5-Phospho-alpha-D-ribose 1-diphosphate (R01870, EC 2.4.2.10). Catalysed by orotate phosphoribosyltransferase: Plim_1455.
6. Orotidine 5'-phosphate => UMP. Orotidine 5'-phosphate <=> UMP + CO2 (R00965, EC 4.1.1.23). Catalysed by orotidine-5'-phosphate decarboxylase: Plim_2904.

[Pyrimidine deoxyribonucleotide biosynthesis, UDP => dTTP (module M00938, partly present)]
1. UDP => dUDP. dUDP + Thioredoxin disulfide + H2O <=> Thioredoxin + UDP (R02018, EC 1.17.4.1). Catalysed by ribonucleoside-diphosphate reductase alpha chain: Plim_3177.
2. dUDP <=> dUTP. ATP + dUDP <=> ADP + dUTP (R02331, EC 2.7.4.6). Catalysed by nucleoside-diphosphate kinase: Plim_2031.
3. dUTP => dUMP. Reaction R02100. No gene is listed for this step.
4. dUMP => dTMP. 5,10-Methylenetetrahydrofolate + dUMP + NADPH + H+ <=> Tetrahydrofolate + dTMP + NADP+ (R06613, EC 2.1.1.148). Catalysed by thymidylate synthase (FAD): Plim_0014.
5. dTMP => dTDP. ATP + dTMP <=> ADP + dTDP (R02094, EC 2.7.4.9). Catalysed by dTMP kinase: Plim_2209.
6. dTDP <=> dTTP. ATP + dTDP <=> ADP + dTTP (R02093, EC 2.7.4.6). Catalysed by nucleoside-diphosphate kinase: Plim_2031.

[Deoxyribonucleotide biosynthesis, ADP/GDP/CDP/UDP => dATP/dGTP/dCTP/dUTP (module M00053, partly present)]
1. ADP => dADP. dADP + Thioredoxin disulfide + H2O <=> Thioredoxin + ADP (R02017, EC 1.17.4.1). Catalysed by ribonucleoside-diphosphate reductase alpha chain: Plim_3177.
2. dADP => dATP. ATP + dADP <=> ADP + dATP (R01137, EC 2.7.4.6). Catalysed by nucleoside-diphosphate kinase: Plim_2031.
3. New starting compound: GDP => dGDP. dGDP + Thioredoxin disulfide + H2O <=> GDP + Thioredoxin (R02019, EC 1.17.4.1). Catalysed by ribonucleoside-diphosphate reductase alpha chain: Plim_3177.
4. dGDP => dGTP. ATP + dGDP <=> ADP + dGTP (R01857, EC 2.7.4.6). Catalysed by nucleoside-diphosphate kinase: Plim_2031.
5. New starting compound: CDP => dCDP. dCDP + Thioredoxin disulfide + H2O <=> Thioredoxin + CDP (R02024, EC 1.17.4.1). Catalysed by ribonucleoside-diphosphate reductase alpha chain: Plim_3177.
6. dCDP <=> dCTP. ATP + dCDP <=> ADP + dCTP (R02326, EC 2.7.4.6). Catalysed by nucleoside-diphosphate kinase: Plim_2031.
7. New starting compound: UDP => dUDP. Reaction R02018 (Plim_3177), as in step 1 of module M00938.
8. dUDP <=> dUTP. Reaction R02331 (Plim_2031), as in step 2 of module M00938.

[Further reactions]
* UMP => Uridine. UMP + H2O <=> Uridine + Orthophosphate (R00963, EC 3.1.3.5, 3.1.3.-). Catalysed by 5'/3'-nucleotidase: Plim_1187; pyrimidine 5'-nucleotidase: Plim_0157.
* dUMP => dUDP. ATP + dUMP <=> ADP + dUDP (R02098, EC 2.7.4.9). Catalysed by dTMP kinase: Plim_2209.
* dUMP => Deoxyuridine. dUMP + H2O <=> Deoxyuridine + Orthophosphate (R02102, EC 3.1.3.5, 3.1.3.89, 3.1.3.-). Catalysed by 5'/3'-nucleotidase: Plim_1187; 5'-nucleotidase: Plim_2137; pyrimidine 5'-nucleotidase: Plim_0157.
* dTMP => Thymidine. dTMP + H2O <=> Thymidine + Orthophosphate (R01569, EC 3.1.3.5, 3.1.3.89, 3.1.3.-). Catalysed by 5'/3'-nucleotidase: Plim_1187; 5'-nucleotidase: Plim_2137; pyrimidine 5'-nucleotidase: Plim_0157.
* dTTP => dTMP. dTTP + H2O <=> dTMP + Diphosphate (R11323, EC 3.6.1.9, 3.6.1.-). Catalysed by nucleoside triphosphate diphosphatase: Plim_1357; nucleoside triphosphate pyrophosphatase: Plim_0198.
* UTP => UMP. UTP + H2O <=> UMP + Diphosphate (R00662, EC 3.6.1.9, 3.6.1.-). Catalysed by nucleoside triphosphate diphosphatase: Plim_1357; nucleoside triphosphate pyrophosphatase: Plim_0198.
* CTP => CMP. CTP + H2O <=> CMP + Diphosphate (R00515, EC 3.6.1.9, 3.6.1.-). Catalysed by nucleoside triphosphate diphosphatase: Plim_1357; nucleoside triphosphate pyrophosphatase: Plim_0198.
* CMP => Cytidine. CMP + H2O <=> Cytidine + Orthophosphate (R00511, EC 3.1.3.5, 3.1.3.-). Catalysed by 5'/3'-nucleotidase: Plim_1187; pyrimidine 5'-nucleotidase: Plim_0157.
* CMP <=> CDP. ATP + CMP <=> ADP + CDP (R00512, EC 2.7.4.25). Catalysed by CMP/dCMP kinase: Plim_0331.
* dCMP => Deoxycytidine. dCMP + H2O <=> Deoxycytidine + Orthophosphate (R01664, EC 3.1.3.5, 3.1.3.89, 3.1.3.-). Catalysed by 5'/3'-nucleotidase: Plim_1187; 5'-nucleotidase: Plim_2137; pyrimidine 5'-nucleotidase: Plim_0157.
* dCMP <=> dCDP. ATP + dCMP <=> ADP + dCDP (R01665, EC 2.7.4.25). Catalysed by CMP/dCMP kinase: Plim_0331.
* 2'-Deoxy-5-hydroxymethylcytidine-5'-diphosphate => 2'-Deoxy-5-hydroxymethylcytidine-5'-triphosphate. 2'-Deoxy-5-hydroxymethylcytidine-5'-diphosphate + ATP <=> 2'-Deoxy-5-hydroxymethylcytidine-5'-triphosphate + ADP (R00139, EC 2.7.4.6). Catalysed by nucleoside-diphosphate kinase: Plim_2031.
* dCTP => dUTP. dCTP + H2O <=> dUTP + Ammonia (R02325, EC 3.5.4.13). Catalysed by dCTP deaminase: Plim_0612.
* P1,P4-Bis(5'-uridyl) tetraphosphate => UTP. P1,P4-Bis(5'-uridyl) tetraphosphate + H2O <=> UTP + UMP (R00969, EC 3.6.1.17). Catalysed by bis(5'-nucleosidyl)-tetraphosphatase: Plim_3496.
* 3'-UMP => Uridine. 3'-UMP + H2O <=> Uridine + Orthophosphate (R01877, EC 3.1.3.6). Catalysed by 5'/3'-nucleotidase: Plim_1187.
* 3'-CMP => Cytidine. 3'-CMP + H2O <=> Cytidine + Orthophosphate (R02370, EC 3.1.3.6). Catalysed by 5'/3'-nucleotidase: Plim_1187.

[Modules complete in this genome]
* Pyrimidine ribonucleotide biosynthesis, UMP => UDP/UTP,CDP/CTP (M00052)
